Malonyl-CoA biosynthesis in Kinneretia aquatilis

Class: Lipid metabolism. Proteins placed by automatic annotation (unreviewed entries).

Sub-pathway: malonyl-CoA from acetyl-CoA
Step 1 of 1: biotin carboxylase (EC 6.3.4.14). Genes: accC (C1O66_10475, A0A2N8KWT4)
  N(6)-biotinyl-L-lysyl-[protein] + hydrogencarbonate + ATP = N(6)-carboxybiotinyl-L-lysyl-[protein] + ADP + phosphate + H(+) [RHEA:13501]
Step 1 of 1: acetyl-CoA carboxytransferase (EC 2.1.3.15). Genes: accD (C1O66_05100, A0A2N8KU37), accA (C1O66_06660, A0A2N8KUW3)
  N(6)-carboxybiotinyl-L-lysyl-[protein] + acetyl-CoA = N(6)-biotinyl-L-lysyl-[protein] + malonyl-CoA [RHEA:54728]
